# RNA biosynthesis > transcriptional regulation > transcriptional repression > PPD-KIX repressor complex

Organism: Petunia axillaris
Source: MapMan bin assignment (PLAZA 5.0)

RNA biosynthesis > transcriptional regulation > transcriptional repression > PPD-KIX repressor complex > component PEAPOD (2):
Peaxi162Scf00608g00922, Peaxi162Scf00230g00029

RNA biosynthesis > transcriptional regulation > transcriptional repression > PPD-KIX repressor complex > component KIX (2):
Peaxi162Scf00870g00021, Peaxi162Scf00891g00127

Identifier: 15.5.51.7
Parent bin: RNA biosynthesis > transcriptional regulation > transcriptional repression
Child terms with annotated genes: RNA biosynthesis > transcriptional regulation > transcriptional repression > PPD-KIX repressor complex > component PEAPOD (2); RNA biosynthesis > transcriptional regulation > transcriptional repression > PPD-KIX repressor complex > component KIX (2)
